Folate transport and metabolism - Pseudomonas imrae
KEGG pathway pim04981
Organism: Pseudomonas imrae (Prokaryotes > Bacteria > other Gammaproteobacteria > Pseudomonas)
Derived from the reference map by orthology, which does not show that the pathway is active here.
Only part of this genome's gene assignments is listed here.
Class: Organismal Systems > Digestive system

## Genes
metH (OQ460_11630): 5-methyltetrahydrofolate--homocysteine methyltransferase [K00548; EC 2.1.1.13]
OQ460_24210: thymidylate synthase [K00560; EC 2.1.1.45]
glyA (OQ460_21790): glycine hydroxymethyltransferase [K00600; EC 2.1.2.1]
glyA (OQ460_23420): glycine hydroxymethyltransferase [K00600; EC 2.1.2.1]
